Fatty acid biosynthesis in Petasospora fabianii

Class: Lipid metabolism. Proteins placed by automatic annotation (unreviewed entries).

Member: very-long-chain (3R)-3-hydroxyacyl-CoA dehydratase (EC 4.2.1.134). Genes: BON22_3720 (A0A1V2L596)
  a very-long-chain (3R)-3-hydroxyacyl-CoA = a very-long-chain (2E)-enoyl-CoA + H2O [RHEA:45812]
Member: very-long-chain 3-oxoacyl-CoA reductase (EC 1.1.1.330). Genes: BON22_4666 (A0A1V2L0E8)
  a very-long-chain (3R)-3-hydroxyacyl-CoA + NADP(+) = a very-long-chain 3-oxoacyl-CoA + NADPH + H(+) [RHEA:48680]
